Pentose phosphate pathway in Streptomyces aurantiacus

Class: Carbohydrate degradation. Proteins placed by automatic annotation (unreviewed entries).

Sub-pathway: D-glyceraldehyde 3-phosphate and beta-D-fructose 6-phosphate from D-ribose 5-phosphate and D-xylulose 5-phosphate (non-oxidative stage)
Step 2 of 3: transaldolase (EC 2.2.1.2). Genes: tal1 (GCM10017557_12680, A0A7G1NU86), tal2 (GCM10017557_63100, A0A7G1PA78)
  D-sedoheptulose 7-phosphate + D-glyceraldehyde 3-phosphate = D-erythrose 4-phosphate + beta-D-fructose 6-phosphate [RHEA:17053]

Sub-pathway: D-ribulose 5-phosphate from D-glucose 6-phosphate (oxidative stage)
Step 1 of 3: glucose-6-phosphate dehydrogenase (NADP(+)) (EC 1.1.1.49); glucose-6-phosphate dehydrogenase [NAD(P)(+)] (EC 1.1.1.363). Genes: zwf (GCM10017557_12690, A0A7G1NXG4), zwf (GCM10017557_63090, A0A7G1PCQ2)
  D-glucose 6-phosphate + NADP(+) = 6-phospho-D-glucono-1,5-lactone + NADPH + H(+) [RHEA:15841]
Step 2 of 3: 6-phosphogluconolactonase (EC 3.1.1.31). Genes: pgl (GCM10017557_63070, A0A7G1P7T3)
  6-phospho-D-glucono-1,5-lactone + H2O = 6-phospho-D-gluconate + H(+) [RHEA:12556]
Step 3 of 3: phosphogluconate dehydrogenase (NADP(+)-dependent, decarboxylating) (EC 1.1.1.44). Genes: GCM10017557_09170 (A0A7G1NS32)
  6-phospho-D-gluconate + NADP(+) = D-ribulose 5-phosphate + CO2 + NADPH [RHEA:10116]
